Organism: Helianthus annuus
Source: MapMan bin assignment (PLAZA 5.0)

Genes assigned to this bin (4):
HanXRQChr01g0017481, HanXRQChr03g0093501, HanXRQChr04g0121671, HanXRQChr06g0168241

MapMan bin: Cellular respiration > tricarboxylic acid cycle > mitochondrial NAD-dependent malic enzyme
Identifier: 2.3.9
Parent bin: Cellular respiration > tricarboxylic acid cycle
